L-tryptophan degradation via kynurenine pathway in Arthrobacter glacialis

Class: Amino-acid degradation. Proteins placed by automatic annotation (unreviewed entries).

Sub-pathway: L-kynurenine from L-tryptophan
Step 1 of 2: tryptophan 2,3-dioxygenase (EC 1.13.11.11). Genes: kynA (CVS27_01570, A0A2S4A1C3)
  L-tryptophan + O2 = N-formyl-L-kynurenine [RHEA:24536]
